L-valine biosynthesis in [Clostridium] clostridioforme 90A6

Class: Amino-acid biosynthesis. Proteins placed by automatic annotation (unreviewed entries).

Sub-pathway: L-valine from pyruvate
Step 1 of 4: acetolactate synthase (EC 2.2.1.6). Genes: HMPREF1083_05521 (R0B0B0), HMPREF1083_01885 (R0DA01)
  2 pyruvate + H(+) = (2S)-2-acetolactate + CO2 [RHEA:25249]
Step 2 of 4: ketol-acid reductoisomerase (NADP(+)) (EC 1.1.1.86); ketol-acid reductoisomerase [NAD(P)(+)] (EC 1.1.1.383). Genes: ilvC (HMPREF1083_05520, R0B0C3)
  (2R)-2,3-dihydroxy-3-methylbutanoate + NADP(+) = (2S)-2-acetolactate + NADPH + H(+) [RHEA:22068]
  (2R,3R)-2,3-dihydroxy-3-methylpentanoate + NADP(+) = (S)-2-ethyl-2-hydroxy-3-oxobutanoate + NADPH + H(+) [RHEA:13493]
Step 3 of 4: dihydroxy-acid dehydratase (EC 4.2.1.9). Genes: ilvD (HMPREF1083_01884, R0BMX3)
  (2R)-2,3-dihydroxy-3-methylbutanoate = 3-methyl-2-oxobutanoate + H2O [RHEA:24809]
  (2R,3R)-2,3-dihydroxy-3-methylpentanoate = (S)-3-methyl-2-oxopentanoate + H2O [RHEA:27694]
Step 4 of 4: branched-chain-amino-acid transaminase (EC 2.6.1.42). Genes: HMPREF1083_01596 (R0CXA1)
  L-valine + 2-oxoglutarate = 3-methyl-2-oxobutanoate + L-glutamate [RHEA:24813]
  L-leucine + 2-oxoglutarate = 4-methyl-2-oxopentanoate + L-glutamate [RHEA:18321]
  L-isoleucine + 2-oxoglutarate = (S)-3-methyl-2-oxopentanoate + L-glutamate [RHEA:24801]
